CDP-diacylglycerol biosynthesis in Streptomyces zhaozhouensis

Class: Phospholipid metabolism. Proteins placed by automatic annotation (unreviewed entries).

Sub-pathway: CDP-diacylglycerol from sn-glycerol 3-phosphate
Step 3 of 3: phosphatidate cytidylyltransferase (EC 2.7.7.41). Genes: SAMN06297387_11866 (A0A286E147)
  a 1,2-diacyl-sn-glycero-3-phosphate + CTP + H(+) = a CDP-1,2-diacyl-sn-glycerol + diphosphate [RHEA:16229]
